Carbohydrate-active enzymes of one genome, by CAZy family (locus or protein name [GenBank protein]).
Glycoside Hydrolases (GH) in 16 proteins; GlycosylTransferases (GT) in 27 proteins; Carbohydrate Esterases (CE) in 4 proteins; Carbohydrate-Binding Modules (CBM) in 1 proteins

GH3
  CtCNB1_0986 [ACY31732.1]
GH23
  CtCNB1_4260 [ACY35006.1]
  CtCNB1_0770 [ACY31516.1]
  CtCNB1_0903 [ACY31649.1]
  CtCNB1_1165 [ACY31911.1]
  CtCNB1_3239 [ACY33985.1]
GH23+CBM50
  CtCNB1_1633 [ACY32379.1]
GH24
  CtCNB1_3552 [ACY34298.1]
  CtCNB1_2654 (fragment) [ACY33400.1]
GH73
  CtCNB1_0439 [ACY31185.1]
GH102
  CtCNB1_4743 [ACY35489.1]
GH103
  CtCNB1_3444 [ACY34190.1]
  CtCNB1_3793 [ACY34539.1]
GH104
  CtCNB1_2992 [ACY33738.1]
GH166+CE21
  CtCNB1_0691 [ACY31437.1]
GHnc
  CtCNB1_1609 [ACY32355.1]
GT2
  CtCNB1_4395 [ACY35141.1]
  CtCNB1_0111 [ACY30857.1]
  CtCNB1_0426 [ACY31172.1]
  CtCNB1_4213 (short fragment) [ACY34959.1]
GT2+GT2
  CtCNB1_2768 [ACY33514.1]
GT4
  CtCNB1_0115 [ACY30861.1]
  CtCNB1_0696 [ACY31442.1]
  CtCNB1_4215 (fragment) [ACY34961.1]
GT4+GT2
  CtCNB1_2764 (fragment) [ACY33510.1]
GT19
  CtCNB1_3219 [ACY33965.1]
GT25
  CtCNB1_0114 [ACY30860.1]
GT28
  CtCNB1_4114 [ACY34860.1]
GT30
  CtCNB1_2280 [ACY33026.1]
GT51
  CtCNB1_0667 [ACY31413.1]
  CtCNB1_0939 [ACY31685.1]
  CtCNB1_4103 [ACY34849.1]
  CtCNB1_4682 [ACY35428.1]
GT104
  CtCNB1_1669 [ACY32415.1]
GT107+GT107
  CtCNB1_2753 [ACY33499.1]
GT119
  CtCNB1_4115 [ACY34861.1]
  CtCNB1_4098 [ACY34844.1]
GT121
  CtCNB1_0113 (fragment) [ACY30859.1]
GTnc
  CtCNB1_2767 [ACY33513.1]
  CtCNB1_2755 (fragment) [ACY33501.1]
  CtCNB1_2763 [ACY33509.1]
  CtCNB1_4214 (fragment) [ACY34960.1]
CE4
  CtCNB1_3370 [ACY34116.1]
  CtCNB1_3715 [ACY34461.1]
CE11
  CtCNB1_4108 [ACY34854.1]

Together, these records describe Comamonas testosteroni CNB-2 CNB-1.